One subsystem of Gut microbiome atlas model msp_0549, a genome-scale metabolic model of unclassified Prevotella (metagenomic species pangenome msp_0549): 5 reactions.
The model file names no subsystems; reactions are grouped by the subsystem or pathway that their identifiers have in BiGG, VMH, KEGG or MetaCyc, so a group may be only a fragment of its pathway.

- GSH + Aldophosphamide <=> H2O + 4-Glutathionyl cyclophosphamide in the cytosol. aldophosphamide:glutathione R-transferase (EC 2.5.1.18), no gene assigned.
- NADH + H+ + Aldophosphamide <=> NAD + Alcophosphamide in the cytosol. alcophosphamide:NAD+ oxidoreductase (EC 1.1.1.1), no gene assigned.
- NADH + H+ + 3-Carbamoyl-2-phenylpropionaldehyde => NAD + 2-Phenyl-1,3-propanediol monocarbamate in the cytosol. 2-phenyl-1,3-propanediol monocarbamate:NAD+ oxidoreductase (EC 1.1.1.1), no gene assigned.
- NADH + H+ + 5-Phenyl-1,3-oxazinane-2,4-dione => NAD + 4-Hydroxy-5-phenyltetrahydro-1,3-oxazin-2-one in the cytosol. 4-hydroxy-5-phenyltetrahydro-1,3-oxazin-2-one:NAD+ oxidoreductase (EC 1.1.1.1), no gene assigned.
- H2O + Monoethylglycinexylidide <=> H+ + 2,6-DMA + N-Ethylglycine in the cytosol. Monoethylglycinexylidide amidohydrolase (EC 3.1.1.1), no gene assigned.

Subsystem: Drug metabolism - cytochrome P450